L-asparagine biosynthesis in Labrus bergylta

Class: Amino-acid biosynthesis. Proteins placed by automatic annotation (unreviewed entries).

Sub-pathway: L-asparagine from L-aspartate (L-Gln route)
Step 1 of 1: asparagine synthase (glutamine-hydrolyzing) (EC 6.3.5.4). Genes: ENSLBEG00000027821.1 (A0A3Q3GVD8)
  L-aspartate + L-glutamine + ATP + H2O = L-asparagine + L-glutamate + AMP + diphosphate + H(+) [RHEA:12228]
